(R)-mevalonate degradation in Companilactobacillus tucceti DSM 20183

Class: Metabolic intermediate metabolism. Proteins placed by automatic annotation (unreviewed entries).

Sub-pathway: (S)-3-hydroxy-3-methylglutaryl-CoA from (R)-mevalonate
Step 1 of 1: hydroxymethylglutaryl-CoA reductase (EC 1.1.1.88). Genes: FC72_GL001537 (A0A0R1J8J5)
  (R)-mevalonate + 2 NAD(+) + CoA = (3S)-3-hydroxy-3-methylglutaryl-CoA + 2 NADH + 2 H(+) [RHEA:14833]
